UDP-N-acetyl-alpha-D-glucosamine biosynthesis in Xenorhabdus eapokensis

Class: Nucleotide-sugar biosynthesis. Proteins placed by automatic annotation (unreviewed entries).

Sub-pathway: UDP-N-acetyl-alpha-D-glucosamine from N-acetyl-alpha-D-glucosamine 1-phosphate
Step 1 of 1: UDP-N-acetylglucosamine diphosphorylase (EC 2.7.7.23); glucosamine-1-phosphate N-acetyltransferase (EC 2.3.1.157). Genes: glmU (Xedl_02684, A0A1Q5TNP1)
  N-acetyl-alpha-D-glucosamine 1-phosphate + UTP + H(+) = UDP-N-acetyl-alpha-D-glucosamine + diphosphate [RHEA:13509]
  alpha-D-glucosamine 1-phosphate + acetyl-CoA = N-acetyl-alpha-D-glucosamine 1-phosphate + CoA + H(+) [RHEA:13725]
